Cell wall organisation > hemicellulose > xylan > biosynthesis > xylosyltransferase activities > xylosyltransferase (IRX9)
Triticum turgidum, MapMan bin assignment (PLAZA 5.0)

Identifier: 21.2.2.1.3.1
Parent bin: Cell wall organisation > hemicellulose > xylan > biosynthesis > xylosyltransferase activities

Genes assigned to this bin (13):
TRITD1Av1G020310, TRITD1Av1G213240, TRITD1Bv1G023390, TRITD1Bv1G210300, TRITD2Av1G019460, TRITD2Bv1G025590, TRITD2Bv1G025600, TRITD3Av1G047030, TRITD3Av1G179630, TRITD3Bv1G055540, TRITD3Bv1G160520, TRITD4Av1G050600, TRITD4Bv1G125210
